Organism: Wuchereria bancrofti. Proteins placed by automatic annotation (unreviewed entries).

Sub-pathway: (R)-mevalonate from acetyl-CoA
Step 2 of 3: hydroxymethylglutaryl-CoA synthase (EC 2.3.3.10). Genes: WBA_LOCUS3303 (A0A3P7DZT3)
  acetoacetyl-CoA + acetyl-CoA + H2O = (3S)-3-hydroxy-3-methylglutaryl-CoA + CoA + H(+) [RHEA:10188]

Pathway: (R)-mevalonate biosynthesis (metabolic intermediate biosynthesis) in Wuchereria bancrofti.
